Organism: Cucumis sativus L.
Source: MapMan bin assignment (PLAZA 5.0)

Genes assigned to this bin (1):
- CsaV3_1G008180

MapMan bin: RNA processing > organelle machinery > pre-mRNA splicing > mitochondrial RNA splicing > group-II intron splicing > trans-splicing factor (OTP43)
Identifier: 16.11.4.2.1.6
Parent bin: RNA processing > organelle machinery > pre-mRNA splicing > mitochondrial RNA splicing > group-II intron splicing
